One subsystem of EMBL GEMs Flavobacterium terrae DSM 18829, a genome-scale metabolic model of Flavobacterium terrae DSM 18829: 3 reactions and 2 genes.
The model file names no subsystems; reactions are grouped by the subsystem or pathway that their identifiers have in BiGG, VMH, KEGG or MetaCyc, so a group may be only a fragment of its pathway.

reaction | equation | compartment | EC | gene rule | PMID
Acyl Carrier Protein Synthase | CoA + H2O → 2 H+ + Pantetheine 4'-phosphate + Adenosine 3',5'-bisphosphate | cytosol | 3.6.1.- | WP_073312029.1 | -
5,10-methylenetetrahydrofolate reductase (FADH2) | FADH2 + H+ + 5,10-Methylenetetrahydrofolate → 5-Methyltetrahydrofolate + FAD | cytosol | 1.7.99.5 | - | -
Phosphopantothenate-cysteine ligase | D-4'-Phosphopantothenate + CTP + L-Cysteine → N-((R)-4-Phosphopantothenoyl)-L-cysteine + CDP + H+ + Phosphate | cytosol | 6.3.2.5 | WP_073311256.1 | -

Genes: WP_073312029.1, WP_073311256.1

Subsystem: Vitamins and Cofactor Biosynthesis